Organism: Octadecabacter temperatus. Proteins placed by automatic annotation (unreviewed entries).

Other members. Genes: efp (OSB_08280, A0A0K0Y353)

Pathway: polypeptide chain elongation (protein biosynthesis) in Octadecabacter temperatus.
